A KEGG organism pathway
Organism: Chryseobacterium carnipullorum (Prokaryotes > Bacteria > Bacteroidota > Chryseobacterium)
Derived from the reference map by orthology, which does not show that the pathway is active here.

Reactions
UDP-N-acetyl-alpha-D-glucosamine => UDP-N-acetyl-3-(1-carboxyvinyl)-D-glucosamine. Phosphoenolpyruvate + UDP-N-acetyl-alpha-D-glucosamine <=> UDP-N-acetyl-3-(1-carboxyvinyl)-D-glucosamine + Orthophosphate (R00660, EC 2.5.1.7). Catalysed by UDP-N-acetylglucosamine 1-carboxyvinyltransferase: murA (EG346_11010).
UDP-N-acetyl-3-(1-carboxyvinyl)-D-glucosamine => UDP-N-acetylmuramate. UDP-N-acetylmuramate + NAD+ <=> UDP-N-acetyl-3-(1-carboxyvinyl)-D-glucosamine + NADH + H+ (R03191, EC 1.3.1.98). Catalysed by UDP-N-acetylmuramate dehydrogenase: EG346_10915.
UDP-N-acetylmuramate => UDP-N-acetylmuramoyl-L-alanine. ATP + UDP-N-acetylmuramate + L-Alanine <=> ADP + Orthophosphate + UDP-N-acetylmuramoyl-L-alanine (R03193, EC 6.3.2.8). Catalysed by UDP-N-acetylmuramate--alanine ligase: EG346_06905.
UDP-N-acetylmuramoyl-L-alanine => UDP-N-acetylmuramoyl-L-alanyl-D-glutamate. ATP + UDP-N-acetylmuramoyl-L-alanine + D-Glutamate <=> ADP + Orthophosphate + UDP-N-acetylmuramoyl-L-alanyl-D-glutamate (R02783, EC 6.3.2.9). Catalysed by UDP-N-acetylmuramoylalanine--D-glutamate ligase: murD (EG346_06920).
UDP-N-acetylmuramoyl-L-alanyl-gamma-D-glutamyl-L-lysine + D-Alanyl-D-alanine => UDPMurNAc(oyl-L-Ala-D-gamma-Glu-L-Lys-D-Ala-D-Ala). ATP + UDP-N-acetylmuramoyl-L-alanyl-gamma-D-glutamyl-L-lysine + D-Alanyl-D-alanine <=> ADP + Orthophosphate + UDPMurNAc(oyl-L-Ala-D-gamma-Glu-L-Lys-D-Ala-D-Ala) (R04573, EC 6.3.2.10). Catalysed by Alr-MurF fusion protein: EG346_06455; UDP-N-acetylmuramoyl-tripeptide--D-alanyl-D-alanine ligase: murF (EG346_13780).
UDPMurNAc(oyl-L-Ala-D-gamma-Glu-L-Lys-D-Ala-D-Ala) + di-trans,poly-cis-Undecaprenyl phosphate => MurAc(oyl-L-Ala-D-gamma-Glu-L-Lys-D-Ala-D-Ala)-diphospho-undecaprenol. UDPMurNAc(oyl-L-Ala-D-gamma-Glu-L-Lys-D-Ala-D-Ala) + di-trans,poly-cis-Undecaprenyl phosphate <=> UMP + MurAc(oyl-L-Ala-D-gamma-Glu-L-Lys-D-Ala-D-Ala)-diphospho-undecaprenol (R05629, EC 2.7.8.13). Catalysed by phospho-N-acetylmuramoyl-pentapeptide-transferase: EG346_06925.
MurAc(oyl-L-Ala-D-gamma-Glu-L-Lys-D-Ala-D-Ala)-diphospho-undecaprenol => Undecaprenyl-diphospho-N-acetylmuramoyl-(N-acetylglucosamine)-L-alanyl-gamma-D-glutamyl-L-lysyl-D-alanyl-D-alanine. MurAc(oyl-L-Ala-D-gamma-Glu-L-Lys-D-Ala-D-Ala)-diphospho-undecaprenol + UDP-N-acetyl-alpha-D-glucosamine <=> Undecaprenyl-diphospho-N-acetylmuramoyl-(N-acetylglucosamine)-L-alanyl-gamma-D-glutamyl-L-lysyl-D-alanyl-D-alanine + UDP (R05662, EC 2.4.1.227). Catalysed by UDP-N-acetylglucosamine--N-acetylmuramyl-(pentapeptide) pyrophosphoryl-undecaprenol N-acetylglucosamine transferase: murG (EG346_06910).
UDP-N-acetylmuramoyl-L-alanyl-D-glutamate => UDP-N-acetylmuramoyl-L-alanyl-gamma-D-glutamyl-meso-2,6-diaminopimelate. ATP + UDP-N-acetylmuramoyl-L-alanyl-D-glutamate + meso-2,6-Diaminoheptanedioate <=> ADP + Orthophosphate + UDP-N-acetylmuramoyl-L-alanyl-gamma-D-glutamyl-meso-2,6-diaminopimelate (R02788, EC 6.3.2.13). Catalysed by UDP-N-acetylmuramoyl-L-alanyl-D-glutamate--2,6-diaminopimelate ligase: EG346_06935.
UDP-N-acetylmuramoyl-L-alanyl-gamma-D-glutamyl-meso-2,6-diaminopimelate + D-Alanyl-D-alanine => UDP-N-acetylmuramoyl-L-alanyl-D-glutamyl-6-carboxy-L-lysyl-D-alanyl-D-alanine. ATP + UDP-N-acetylmuramoyl-L-alanyl-gamma-D-glutamyl-meso-2,6-diaminopimelate + D-Alanyl-D-alanine <=> ADP + Orthophosphate + UDP-N-acetylmuramoyl-L-alanyl-D-glutamyl-6-carboxy-L-lysyl-D-alanyl-D-alanine (R04617, EC 6.3.2.10). Catalysed by Alr-MurF fusion protein: EG346_06455; UDP-N-acetylmuramoyl-tripeptide--D-alanyl-D-alanine ligase: murF.
UDP-N-acetylmuramoyl-L-alanyl-D-glutamyl-6-carboxy-L-lysyl-D-alanyl-D-alanine + di-trans,poly-cis-Undecaprenyl phosphate => Undecaprenyl-diphospho-N-acetylmuramoyl-L-alanyl-D-glutamyl-meso-2,6-diaminopimeloyl-D-alanyl-D-alanine. UDP-N-acetylmuramoyl-L-alanyl-D-glutamyl-6-carboxy-L-lysyl-D-alanyl-D-alanine + di-trans,poly-cis-Undecaprenyl phosphate <=> UMP + Undecaprenyl-diphospho-N-acetylmuramoyl-L-alanyl-D-glutamyl-meso-2,6-diaminopimeloyl-D-alanyl-D-alanine (R05630, EC 2.7.8.13). Catalysed by phospho-N-acetylmuramoyl-pentapeptide-transferase: EG346_06925.
Undecaprenyl-diphospho-N-acetylmuramoyl-L-alanyl-D-glutamyl-meso-2,6-diaminopimeloyl-D-alanyl-D-alanine => Undecaprenyl-diphospho-N-acetylmuramoyl-(N-acetylglucosamine)-L-alanyl-D-glutamyl-meso-2,6-diaminopimeloyl-D-alanyl-D-alanine. Undecaprenyl-diphospho-N-acetylmuramoyl-L-alanyl-D-glutamyl-meso-2,6-diaminopimeloyl-D-alanyl-D-alanine + UDP-N-acetyl-alpha-D-glucosamine <=> Undecaprenyl-diphospho-N-acetylmuramoyl-(N-acetylglucosamine)-L-alanyl-D-glutamyl-meso-2,6-diaminopimeloyl-D-alanyl-D-alanine + UDP (R05032, EC 2.4.1.227). Catalysed by UDP-N-acetylglucosamine--N-acetylmuramyl-(pentapeptide) pyrophosphoryl-undecaprenol N-acetylglucosamine transferase: murG.
UDP-N-acetyl-3-(1-carboxyvinyl)-D-glucosamine => UDP-N-acetylmuramate. UDP-N-acetylmuramate + NADP+ <=> UDP-N-acetyl-3-(1-carboxyvinyl)-D-glucosamine + NADPH + H+ (R03192, EC 1.3.1.98). Catalysed by UDP-N-acetylmuramate dehydrogenase: EG346_10915.
D-Alanine <=> D-Alanyl-D-alanine. ATP + 2 D-Alanine <=> ADP + Orthophosphate + D-Alanyl-D-alanine (R01150, EC 6.3.2.4). Catalysed by D-alanine-D-alanine ligase: EG346_02630.
trans,trans-Farnesyl diphosphate => di-trans,poly-cis-Undecaprenyl diphosphate. trans,trans-Farnesyl diphosphate + 8 Isopentenyl diphosphate <=> di-trans,poly-cis-Undecaprenyl diphosphate + 8 Diphosphate (R06447, EC 2.5.1.31). Catalysed by undecaprenyl diphosphate synthase: EG346_08385.
di-trans,poly-cis-Undecaprenyl diphosphate => di-trans,poly-cis-Undecaprenyl phosphate. di-trans,poly-cis-Undecaprenyl diphosphate + H2O <=> di-trans,poly-cis-Undecaprenyl phosphate + Orthophosphate (R05627, EC 3.6.1.27). Catalysed by undecaprenyl-diphosphatase: EG346_23400; undecaprenyl-diphosphatase: EG346_22290.

Other genes on the map
EG346_16040: monofunctional biosynthetic peptidoglycan transglycosylase [K03814; EC 2.4.99.28]
EG346_05425: peptidoglycan glycosyltransferase [K05366; EC 2.4.99.28, 3.4.16.4]
EG346_05335: peptidoglycan glycosyltransferase [K05515; EC 3.4.16.4]
EG346_06940: PASTA domain-containing protein [K03587; EC 3.4.16.4]
dacB (EG346_17760): D-alanyl-D-alanine carboxypeptidase/D-alanyl-D-alanine-endopeptidase [K07259; EC 3.4.16.4, 3.4.21.-]
dacB (EG346_23210): D-alanyl-D-alanine carboxypeptidase/D-alanyl-D-alanine-endopeptidase [K07259; EC 3.4.16.4, 3.4.21.-]

Compounds on the reference map, across all species
UDP-N-acetyl-alpha-D-glucosamine; D-Alanine; trans,trans-Farnesyl diphosphate; UDP-N-acetylmuramoyl-L-alanyl-D-glutamate; D-Alanyl-D-alanine; UDP-N-acetylmuramate; UDP-N-acetylmuramoyl-L-alanine; di-trans,poly-cis-Undecaprenyl diphosphate; UDP-N-acetyl-3-(1-carboxyvinyl)-D-glucosamine; UDPMurNAc(oyl-L-Ala-D-gamma-Glu-L-Lys-D-Ala-D-Ala); MurAc(oyl-L-Ala-D-gamma-Glu-L-Lys-D-Ala-D-Ala)-diphospho-undecaprenol; UDP-N-acetylmuramoyl-L-alanyl-gamma-D-glutamyl-meso-2,6-diaminopimelate; UDP-N-acetylmuramoyl-L-alanyl-D-glutamyl-6-carboxy-L-lysyl-D-alanyl-D-alanine; UDP-N-acetylmuramoyl-L-alanyl-gamma-D-glutamyl-L-lysine; Undecaprenyl-diphospho-N-acetylmuramoyl-(N-acetylglucosamine)-L-alanyl-gamma-D-glutamyl-L-lysyl-D-alanyl-D-alanine; Undecaprenyl-diphospho-N-acetylmuramoyl-(N-acetylglucosamine)-L-alanyl-D-isoglutaminyl-L-lysyl-D-alanyl-D-alanine; Undecaprenyl-diphospho-N-acetylmuramoyl-(N-acetylglucosamine)-L-alanyl-D-isoglutaminyl-L-lysyl-(glycyl)5-D-alanyl-D-alanine; Crosslinked peptidoglycan; Undecaprenyl-diphospho-N-acetylmuramoyl-L-alanyl-D-glutamyl-meso-2,6-diaminopimeloyl-D-alanyl-D-alanine; Undecaprenyl-diphospho-N-acetylmuramoyl-(N-acetylglucosamine)-L-alanyl-D-glutamyl-meso-2,6-diaminopimeloyl-D-alanyl-D-alanine; Undecaprenyl-diphospho-N-acetylmuramoyl-(N-acetylglucosamine)-L-alanyl-D-isoglutaminyl-L-lysyl-(glycyl)-D-alanyl-D-alanine; Undecaprenyl-diphospho-N-acetylmuramoyl-(N-acetylglucosamine)-L-alanyl-D-isoglutaminyl-L-lysyl-(glycyl)3-D-alanyl-D-alanine; Undecaprenyl-diphospho-N-acetylmuramoyl-(N-acetylglucosamine)-L-alanyl-gamma-D-glutamyl-L-lysyl-(L-alanyl-L-alanyl)-D-alanyl-D-alanine; Undecaprenyl-diphospho-N-acetylmuramoyl-(N-acetylglucosamine)-L-alanyl-gamma-D-glutamyl-L-lysyl-(L-alanyl)-D-alanyl-D-alanine; di-trans,poly-cis-Undecaprenyl phosphate; di-trans,poly-cis-Undecaprenol; UDP-N-acetyl-alpha-D-muramoyl-L-alanyl-L-glutamate

This pathway is Peptidoglycan biosynthesis - Chryseobacterium carnipullorum.
KEGG pathway ccau00550
Class: Metabolism > Glycan biosynthesis and metabolism

Peptidoglycan is a macromolecule made of long aminosugar strands cross-linked by short peptides. It forms the cell wall in bacteria surrounding the cytoplasmic membrane. The glycan strands are typically comprised of repeating N-acetylglucosamine (GlcNAc) and N-acetylmuramic acid (MurNAc) disaccharides. Each MurNAc is linked to a peptide of three to five amino acid residues. Disaccharide subunits are first assembled on the cytoplasmic side of the bacterial membrane on a polyisoprenoid anchor (lipid I and II). Polymerization of disaccharide subunits by transglycosylases and cross-linking of glycan strands by transpeptidases occur on the other side of the membrane. Bacterial cell wall biosynthesis inhibitors form a major class of antibiotics.

Related pathways
D-Amino acid metabolism; Amino sugar and nucleotide sugar metabolism; Terpenoid backbone biosynthesis
